Malonyl-CoA biosynthesis in Canis lupus dingo

Class: Lipid metabolism. Proteins placed by automatic annotation (unreviewed entries).

Sub-pathway: malonyl-CoA from acetyl-CoA
Step 1 of 1: acetyl-CoA carboxylase (EC 6.4.1.2). Genes: ENSCAFG00020022092.1 (A0A8C0L997)
  hydrogencarbonate + acetyl-CoA + ATP = malonyl-CoA + ADP + phosphate + H(+) [RHEA:11308]
